1,2-propanediol degradation in Paenibacillus graminis

Class: Polyol metabolism. Proteins placed by automatic annotation (unreviewed entries).

Member: phosphate propanoyltransferase (EC 2.3.1.222). Genes: PGRAT_18210 (A0A089MCZ9)
  propanoyl-CoA + phosphate = propanoyl phosphate + CoA [RHEA:28046]
